A KEGG organism pathway
Organism: Streptomyces cavourensis (Prokaryotes > Bacteria > Actinomycetota > Streptomyces)
The steps and any description are KEGG's general ones. This genome's genes are matched to them by orthology.

[Genes]
CVT27_06880: anthranilate synthase component I [K01657; EC 4.1.3.27]
CVT27_00900: peptidase M23 [K08642; EC 3.4.24.-]
CVT27_07275: 3-deoxy-7-phosphoheptulonate synthase class II [K01626; EC 2.5.1.54]
CVT27_08275: phospho-2-dehydro-3-deoxyheptonate aldolase [K01626; EC 2.5.1.54]
CVT27_15350: phospho-2-dehydro-3-deoxyheptonate aldolase [K01626; EC 2.5.1.54]
CVT27_15340: isochorismatase [K20261; EC 3.3.2.15]
CVT27_07280: phenazine-specific anthranilate synthase component I [K13063; EC 2.6.1.86]
CVT27_15335: phenazine-specific anthranilate synthase component I [K13063; EC 2.6.1.86]
CVT27_26600: DNA-binding response regulator [K07667]
CVT27_14060: glutamate decarboxylase [K01580; EC 4.1.1.15]
CVT27_08990: ABC transporter substrate-binding protein [K02055]
CVT27_08980: ABC transporter permease [K02053]
CVT27_08985: ABC transporter permease [K02054]
CVT27_08975: spermidine/putrescine ABC transporter ATP-binding protein [K02052]
CVT27_19715: flagellar motor protein MotA [K01999]
CVT27_06565: branched chain amino acid ABC transporter substrate-binding protein [K01999]
CVT27_06570: branched-chain amino acid ABC transporter permease [K01997]
CVT27_28980: branched-chain amino acid ABC transporter permease [K01997]
CVT27_06575: branched-chain amino acid ABC transporter permease [K01998]
CVT27_28985: branched-chain amino acid ABC transporter permease [K01998]
CVT27_06580: ABC transporter ATP-binding protein [K01995]
CVT27_28975: ABC transporter ATP-binding protein [K01995]
CVT27_06585: ABC transporter ATP-binding protein [K01996]
CVT27_28970: ABC transporter ATP-binding protein [K01996]
CVT27_18660: peptidase M4 family protein [K20273]
CVT27_00540: acyl-CoA synthetase [K01897; EC 6.2.1.3]
CVT27_05085: acyl-CoA synthetase [K01897; EC 6.2.1.3]
CVT27_07350: long-chain fatty acid--CoA ligase [K01897; EC 6.2.1.3]
CVT27_09360: long-chain fatty acid--CoA ligase [K01897; EC 6.2.1.3]
CVT27_13295: long-chain fatty acid--CoA ligase [K01897; EC 6.2.1.3]
CVT27_13350: AMP-dependent synthetase [K01897; EC 6.2.1.3]
CVT27_29260: long-chain fatty acid--CoA ligase [K01897; EC 6.2.1.3]
CVT27_30435: long-chain fatty acid--CoA ligase [K01897; EC 6.2.1.3]
CVT27_14405: Crp/Fnr family transcriptional regulator [K10914]
CVT27_09180: GTP cyclohydrolase [K01497; EC 3.5.4.25]
CVT27_09160: hypothetical protein [K20332]
CVT27_09190: serine/threonine protein kinase [K20333]
ribD (CVT27_03835): riboflavin biosynthesis protein RibD [K11752; EC 3.5.4.26, 1.1.1.193]
CVT27_22595: 4-phytase [K15580]
CVT27_22620: peptide ABC transporter substrate-binding protein [K15580]
CVT27_22600: ABC transporter permease [K15581]
CVT27_22625: ABC transporter permease [K15581]
CVT27_22605: peptide ABC transporter permease [K15582]
CVT27_22630: peptide ABC transporter permease [K15582]
CVT27_22610: ABC transporter ATP-binding protein [K15583]
CVT27_22635: methionine ABC transporter ATP-binding protein [K15583]
CVT27_22615: peptide ABC transporter ATP-binding protein [K10823]
CVT27_22640: dipeptide ABC transporter ATP-binding protein [K10823]
CVT27_03320: peptide-binding protein [K02035]
CVT27_04870: peptide-binding protein [K02035]
CVT27_05580: peptide ABC transporter substrate-binding protein [K02035]
CVT27_20955: peptide-binding protein [K02035]
CVT27_21425: peptide-binding protein [K02035]
CVT27_22580: hypothetical protein [K02035]
CVT27_22975: ABC transporter substrate-binding protein [K02035]
CVT27_24705: ABC transporter substrate-binding protein [K02035]
CVT27_24990: peptide ABC transporter substrate-binding protein [K02035]
CVT27_25840: ABC transporter substrate-binding protein [K02035]
CVT27_31455: peptide ABC transporter permease [K02035]
CVT27_31825: hypothetical protein [K02035]
CVT27_05575: ABC transporter permease [K02033]
CVT27_22985: ABC transporter permease [K02033]
CVT27_24710: ABC transporter permease [K02033]
CVT27_25000: ABC transporter permease [K02033]
CVT27_25835: ABC transporter permease [K02033]
CVT27_31460: ABC transporter permease [K02033]
CVT27_31830: ABC transporter permease [K02033]
CVT27_05570: peptide ABC transporter permease [K02034]
CVT27_22980: peptide ABC transporter permease [K02034]
CVT27_24715: ABC transporter permease [K02034]
CVT27_25005: ABC transporter permease [K02034]
CVT27_25830: ABC transporter permease [K02034]
CVT27_31465: peptide ABC transporter permease [K02034]
CVT27_31835: ABC transporter permease [K02034]
CVT27_05565: peptide ABC transporter ATP-binding protein [K02031]
CVT27_22990: ABC transporter ATP-binding protein [K02031]
CVT27_24720: ABC transporter ATP-binding protein [K02031]
CVT27_25010: dipeptide/oligopeptide/nickel ABC transporter ATP-binding protein [K02031]
CVT27_25825: dipeptide/oligopeptide/nickel ABC transporter ATP-binding protein [K02031]
CVT27_31840: ABC transporter ATP-binding protein [K02031]
CVT27_31470: ABC transporter ATP-binding protein [K02031]
CVT27_24725: oligopeptide ABC transporter ATP-binding protein [K02032]
CVT27_24995: dipeptide/oligopeptide/nickel ABC transporter ATP-binding protein [K02032]
CVT27_31845: ABC transporter ATP-binding protein [K02032]
CVT27_10820: hypothetical protein [K03217]
CVT27_16345: membrane protein insertase YidC [K03217]
CVT27_29210: protein translocase subunit SecD [K12257]
CVT27_20545: preprotein translocase subunit SecE [K03073]
CVT27_06310: preprotein translocase subunit SecG [K03075]
CVT27_20840: preprotein translocase subunit SecY [K03076]
yajC (CVT27_04135): preprotein translocase subunit YajC [K03210]
CVT27_11530: preprotein translocase subunit SecA [K03070; EC 7.4.2.8]
CVT27_25400: signal recognition particle-docking protein FtsY [K03110]
CVT27_25430: signal recognition particle protein [K03106; EC 3.6.5.4]
CVT27_24830: phospholipase C, phosphocholine-specific [K01114; EC 3.1.4.3]
CVT27_30370: phospholipase C, phosphocholine-specific [K01114; EC 3.1.4.3]
CVT27_15300: hypothetical protein [K11034]

Name of this pathway: Quorum sensing - Streptomyces cavourensis
KEGG pathway scav02024
Class: Cellular Processes > Cellular community - prokaryotes

Quorum sensing (QS) is a regulatory system that allows bacteria to share information about cell density and adjust gene expression accordingly. All QS bacteria produce and release chemical signal molecules called autoinducers (AIs) that increase in concentration as a function of cell density. The most commonly studied AIs belong to one of the following three categories: acylated homoserine lactones, also referred to as AI-1, used by Gram-negative bacteria; peptide signals, used by Gram-positive bacteria; and AI-2, used by both Gram-negative and Gram-positive bacteria. QS can be divided into at least 4 steps: production of AIs by the bacterial cell; release of AIs, either actively or passively, into the surrounding environment; recognition of AIs by specific receptors; and leading to changes in gene regulation once they exceed a threshold concentration. The processes controlled by QS include virulence, competence, conjugation, antibiotic production, motility, sporulation, and biofilm formation.
